Cell cycle organisation > DNA replication > maturation > ribonuclease H2 complex > subunit A
Erigeron canadensis, MapMan bin assignment (PLAZA 5.0)

Identifier: 13.2.4.1.1
Parent bin: Cell cycle organisation > DNA replication > maturation > ribonuclease H2 complex

Genes assigned to this bin (1):
- ECA238G1649
